Lipopolysaccharide biosynthesis in Bdellovibrio bacteriovorus

Class: Bacterial outer membrane biogenesis. Proteins placed by automatic annotation (unreviewed entries).

Member: 3-deoxy-8-phosphooctulonate synthase (EC 2.5.1.55). Genes: AZI86_01875 (A0A150WSL1)
  D-arabinose 5-phosphate + phosphoenolpyruvate + H2O = 3-deoxy-alpha-D-manno-2-octulosonate-8-phosphate + phosphate [RHEA:14053]
